MapMan bin: Lipid metabolism > lipid degradation > phospholipase activities > phospholipase C activities
Species: Dioscorea dumetorum
Database: MapMan bin assignment (PLAZA 5.0)
Identifier: 5.7.2.3
Parent bin: Lipid metabolism > lipid degradation > phospholipase activities
Child terms with annotated genes: Lipid metabolism > lipid degradation > phospholipase activities > phospholipase C activities > phospholipase C (nPLC) (5)

Lipid metabolism > lipid degradation > phospholipase activities > phospholipase C activities > phospholipase C (nPLC) (5):
- DDU359G0029
- DDU918G0005
- DDU613G0224
- DDU171G0038
- DDU256G0122
